Organism: Triticum aestivum
Source: MapMan bin assignment (PLAZA 5.0)

Genes assigned to this bin (3):
- LOC123087873 (transcription initiation factor TFIID subunit 14b)
- LOC123149312 (transcription initiation factor TFIID subunit 14b)
- LOC123168893 (transcription initiation factor TFIID subunit 14b)

MapMan bin: Chromatin organisation > post-translational histone modification > histone acetylation > NuA4 histone acetyltransferase complex > module shared with NuA4/SWR1 complexes > component YAF9
Identifier: 12.3.1.1.5.2
Parent bin: Chromatin organisation > post-translational histone modification > histone acetylation > NuA4 histone acetyltransferase complex > module shared with NuA4/SWR1 complexes
